# Carbohydrate metabolism > sorbitol metabolism > aldose 6-phosphate reductase

Organism: Magnolia biondii
Source: MapMan bin assignment (PLAZA 5.0)

Genes assigned to this bin (1):
- MBI09_g13762_MAGBIO

Identifier: 3.5.1
Parent bin: Carbohydrate metabolism > sorbitol metabolism
